Gut microbiome atlas model msp_1433: Arginine and proline metabolism
Organism: unclassified Ruminococcaceae (metagenomic species pangenome msp_1433)
8 reactions.
The model file names no subsystems; reactions are grouped by the subsystem or pathway that their identifiers have in BiGG, VMH, KEGG or MetaCyc, so a group may be only a fragment of its pathway.

1. L-Arginine carboxy-lyase, EC 4.1.1.19
   L-Arginine + H+ → CO2 + Agmatine  (cytosol)

2. Agmatine amidinohydrolase, EC 3.5.3.11
   H2O + Agmatine → Urea + Putrescine  (cytosol)

3. Creatinine amidohydrolase, EC 3.5.2.10
   H2O + Creatinine → Creatine  (cytosol)

4. N2-Acetyl-L-ornithine:2-oxoglutarate aminotransferase, EC 2.6.1.11
   2-Oxoglutarate + N-Acetylornithine ⇌ L-Glutamate + 2-Acetamido-5-oxopentanoate  (cytosol)

5. N2-Acetyl-L-ornithine:L-glutamate N-acetyltransferase, EC 2.3.1.35
   L-Glutamate + N-Acetylornithine ⇌ Ornithine + N-Acetyl-L-glutamate  (cytosol)

6. L-Ornithine carboxy-lyase, EC 4.1.1.17
   Ornithine + H+ → CO2 + Putrescine  (cytosol)

7. ATP:N-acetyl-L-glutamate 5-phosphotransferase, EC 2.7.2.8
   ATP + H+ + N-Acetyl-L-glutamate ⇌ ADP + n-acetylglutamyl-phosphate  (cytosol)

8. N-Acetyl-L-glutamate-5-semialdehyde:NADP+ 5-oxidoreductase, EC 1.2.1.38
   NADP + Phosphate + 2-Acetamido-5-oxopentanoate ⇌ NADPH + n-acetylglutamyl-phosphate  (cytosol)